# Carotenoid biosynthesis - Chloroflexus aurantiacus
KEGG pathway cau00906
Organism: Chloroflexus aurantiacus (Prokaryotes > Bacteria > Chloroflexota > Chloroflexus)
The steps and any description are KEGG's general ones. This genome's genes are matched to them by orthology.
Class: Metabolism > Metabolism of terpenoids and polyketides

## Lycopene biosynthesis, geranylgeranyl-PP => lycopene (module M00097, complete in this genome)
Step 1: Geranylgeranyl diphosphate => Prephytoene diphosphate. 2 Geranylgeranyl diphosphate <=> Diphosphate + Prephytoene diphosphate (R02065, EC 2.5.1.32). Catalysed by 15-cis-phytoene synthase: Caur_2684.
Step 2: Prephytoene diphosphate => 15-cis-Phytoene. Prephytoene diphosphate <=> Diphosphate + 15-cis-Phytoene (R04218, EC 2.5.1.32). Catalysed by 15-cis-phytoene synthase: Caur_2684.
Step 3: 15-cis-Phytoene => 15,9'-dicis-Phytofluene. 15-cis-Phytoene + Plastoquinone <=> 15,9'-dicis-Phytofluene + Plastoquinol (R09653, EC 1.3.5.5). Catalysed by 15-cis-phytoene desaturase: Caur_2352.
Step 4: 15,9'-dicis-Phytofluene => 9,15,9'-tricis-zeta-Carotene. 15,9'-dicis-Phytofluene + Plastoquinone <=> 9,15,9'-tricis-zeta-Carotene + Plastoquinol (R09654, EC 1.3.5.5). Catalysed by 15-cis-phytoene desaturase: Caur_2352.
Step 5: 9,15,9'-tricis-zeta-Carotene => 9,9'-dicis-zeta-Carotene. Reaction R09655. No gene is listed for this step.
Step 6: 9,9'-dicis-zeta-Carotene => 7,9,9'-tricis-Neurosporene. Reaction R09656. No gene is listed for this step.
Step 7: 7,9,9'-tricis-Neurosporene => 7,9,7',9'-tetracis-Lycopene. Reaction R09658. No gene is listed for this step.
Step 8: 7,9,7',9'-tetracis-Lycopene => Lycopene. Reaction R07512. No gene is listed for this step.
Step 9: From the product of step 2: 15-cis-Phytoene => all-trans-Phytofluene. 15-cis-Phytoene + Acceptor <=> all-trans-Phytofluene + Reduced acceptor (R09692, EC 1.3.99.28, 1.3.99.29, 1.3.99.31). Catalysed by phytoene desaturase: Caur_1413, Caur_2422.
Step 10: all-trans-Phytofluene => all-trans-zeta-Carotene. all-trans-Phytofluene + Acceptor <=> all-trans-zeta-Carotene + Reduced acceptor (R04787, EC 1.3.5.5, 1.3.99.28, 1.3.99.29, 1.3.99.31). Catalysed by 15-cis-phytoene desaturase: Caur_2352; phytoene desaturase: Caur_1413, Caur_2422.
Step 11: all-trans-zeta-Carotene => all-trans-Neurosporene. all-trans-zeta-Carotene + Reduced acceptor + Oxygen <=> all-trans-Neurosporene + 2 H2O + Acceptor (R04798, EC 1.3.99.26, 1.3.99.28, 1.3.99.31). Catalysed by phytoene desaturase: Caur_1413, Caur_2422.
Step 12: all-trans-Neurosporene => Lycopene. all-trans-Neurosporene + Reduced acceptor + Oxygen <=> Lycopene + Acceptor + 2 H2O (R04800, EC 1.3.99.26, 1.3.99.31). Catalysed by phytoene desaturase: Caur_1413, Caur_2422.

## Zeaxanthin biosynthesis, lycopene => beta-carotene => zeaxanthin (module M01045, partly present)
Step 1: Lycopene <=> gamma-Carotene (R05341, EC 5.5.1.19). Catalysed by lycopene beta-cyclase: Caur_1819.
Step 2: gamma-Carotene <=> beta-Carotene (R03824, EC 5.5.1.19). Catalysed by lycopene beta-cyclase: Caur_1819.
Step 3: beta-Carotene => beta-Cryptoxanthin. Reaction R07558. No gene is listed for this step.
Step 4: beta-Cryptoxanthin => Zeaxanthin. Reaction R07559. No gene is listed for this step.

## Further reactions
- 4,4'-Diaponeurosporen-4-al => 4,4'-Diaponeurosporenic acid. 4,4'-Diaponeurosporen-4-al + Reduced acceptor + Oxygen <=> 4,4'-Diaponeurosporenic acid + Acceptor + H2O (R09728, EC 1.2.99.-). Catalysed by diapolycopene oxygenase: Caur_2410.
- delta-Carotene <=> alpha-Carotene (R06962, EC 5.5.1.19). Catalysed by lycopene beta-cyclase: Caur_1819.
- Prephytoene diphosphate => 15-cis-Phytoene. Prephytoene diphosphate <=> all-trans-Phytoene + Diphosphate (R07270, EC 2.5.1.32). Catalysed by 15-cis-phytoene synthase: Caur_2684.
- 15-cis-Phytoene => all-trans-Phytofluene. all-trans-Phytoene + Acceptor <=> all-trans-Phytofluene + Reduced acceptor (R04786, EC 1.3.5.5). Catalysed by 15-cis-phytoene desaturase: Caur_2352.
- all-trans-Neurosporene <=> beta-Zeacarotene (R04801, EC 5.5.1.19). Catalysed by lycopene beta-cyclase: Caur_1819.
- beta-Zeacarotene <=> 7,8-Dihydro-beta-carotene (R07856, EC 5.5.1.19). Catalysed by lycopene beta-cyclase: Caur_1819.
- 4,4'-Diaponeurosporene => 4,4'-Diaponeurosporenic acid. 4,4'-Diaponeurosporene + 3 Reduced acceptor + 3 Oxygen <=> 4,4'-Diaponeurosporenic acid + 3 Acceptor + 4 H2O (R07654). Catalysed by diapolycopene oxygenase: Caur_2410.
- 4,4'-Diapolycopene => 4,4'-Diapolycopenedial. 4,4'-Diapolycopene + 4 Reduced acceptor + 4 Oxygen <=> 4,4'-Diapolycopenedial + 4 Acceptor + 6 H2O (R09671, EC 1.14.99.44). Catalysed by diapolycopene oxygenase: Caur_2410.

## Modules complete in this genome
- Lycopene biosynthesis, geranylgeranyl-PP => lycopene (M00097)
